Organism: Anseongella ginsenosidimutans. Proteins placed by automatic annotation (unreviewed entries).

Member: tRNA-guanosine(34) preQ1 transglycosylase (EC 2.4.2.29). Genes: tgt (EDD80_10344, A0A4R3KTS8)
  7-aminomethyl-7-carbaguanine + guanosine(34) in tRNA = 7-aminomethyl-7-carbaguanosine(34) in tRNA + guanine [RHEA:24104]
Member: S-adenosylmethionine:tRNA ribosyltransferase-isomerase (EC 2.4.99.17). Genes: queA (EDD80_11291, A0A4R3KNW5)
  7-aminomethyl-7-carbaguanosine(34) in tRNA + S-adenosyl-L-methionine = epoxyqueuosine(34) in tRNA + adenine + L-methionine + 2 H(+) [RHEA:32155]
Member: epoxyqueuosine reductase (EC 1.17.99.6). Genes: queG (EDD80_105201, A0A4R3KS96)
  epoxyqueuosine(34) in tRNA + AH2 = queuosine(34) in tRNA + A + H2O [RHEA:32159]

Pathway: tRNA-queuosine biosynthesis (trna modification) in Anseongella ginsenosidimutans.
